Clusters of the STRING functional association network
Organism: Oryza punctata

Mixed, incl. Signaling by Hippo, and Dual specificity phosphatase, catalytic domain: A0A0E0JSH5, A0A0E0JY07, A0A0E0JZ78, A0A0E0JZP6, A0A0E0K4J7, A0A0E0KCF0, A0A0E0KEY1, A0A0E0KRF2, A0A0E0KRK2, A0A0E0KVR2, A0A0E0LC99, A0A0E0LRP5, A0A0E0M703, A0A0E0MJC3, A0A0E0MLH7
Mixed, incl. Regulation of MAP kinase activity, and Protein kinase, C-terminal: A0A0E0K4J7, A0A0E0KCF0, A0A0E0KRF2, A0A0E0M703, A0A0E0MLH7
Mixed, incl. Signaling by Hippo, and S1/P1 nuclease: A0A0E0JSH5, A0A0E0JY07, A0A0E0JZ78, A0A0E0JZP6, A0A0E0KEY1, A0A0E0KVR2, A0A0E0LC99
Caleosin related protein, and Microbody lumen: A0A0E0JQU5, A0A0E0K1Y1, A0A0E0KAN7, A0A0E0KSQ3, A0A0E0KSQ4, A0A0E0KTS5
Mixed, incl. STAR protein, homodimerisation region, and Dual-specificity RNA methyltransferase RlmN: A0A0E0JLM0, A0A0E0JQ49, A0A0E0JQB1, A0A0E0JRY5, A0A0E0K0T3, A0A0E0KA75, A0A0E0L7X3, A0A0E0LIM2, A0A0E0LLV1, A0A0E0LT12, A0A0E0M0B9, A0A0E0M0S5, A0A0E0MGL6, A0A0E0MH95
Mixed, incl. STAR protein, homodimerisation region, and Protein RETICULATA-related: A0A0E0JQ49, A0A0E0JQB1, A0A0E0L7X3, A0A0E0LIM2, A0A0E0LT12, A0A0E0M0B9, A0A0E0M0S5
Mixed, incl. Copine, C-terminal, and HCO3- transporter family: A0A0E0JES0, A0A0E0JES2, A0A0E0JIX3, A0A0E0JRW0, A0A0E0JSI6, A0A0E0JTX5, A0A0E0JW25, A0A0E0KGQ8, A0A0E0KKB3, A0A0E0KQI0, A0A0E0KRV7, A0A0E0KZ47, A0A0E0L8H3, A0A0E0LDE5, A0A0E0LKK7, A0A0E0LLT0, A0A0E0LMD0, A0A0E0LQI5, A0A0E0LQZ6, A0A0E0LTV6, A0A0E0LTX3, A0A0E0LWC6, A0A0E0M553, A0A0E0MLG3
Mixed, incl. Copine, C-terminal, and HCO3- transporter family: A0A0E0JES0, A0A0E0JES2, A0A0E0JIX3, A0A0E0JSI6, A0A0E0KGQ8, A0A0E0KKB3, A0A0E0KQI0, A0A0E0KZ47, A0A0E0L8H3, A0A0E0LDE5, A0A0E0LLT0, A0A0E0LTV6, A0A0E0LTX3, A0A0E0LWC6, A0A0E0M553, A0A0E0MLG3
Copine, C-terminal, and HCO3- transporter family: A0A0E0JES2, A0A0E0JSI6, A0A0E0LDE5, A0A0E0LTX3, A0A0E0MLG3
Mixed, incl. Solute carrier family 12, and HCO3- transporter family: A0A0E0JIX3, A0A0E0KGQ8, A0A0E0KQI0, A0A0E0KZ47, A0A0E0LLT0, A0A0E0LTV6, A0A0E0M553
Mixed, incl. Copine, C-terminal, and Defense response to nematode: A0A0E0JRW0, A0A0E0JTX5, A0A0E0LKK7, A0A0E0LMD0, A0A0E0LQI5, A0A0E0LQZ6
Mixed, incl. Notch signaling pathway, and Beta-catenin binding: A0A0E0JG53, A0A0E0JGF2, A0A0E0JH14, A0A0E0JHG7, A0A0E0JTW9, A0A0E0JUY6, A0A0E0JYB8, A0A0E0K0N4, A0A0E0K513, A0A0E0KG70, A0A0E0KLE4, A0A0E0KNL5, A0A0E0KQB9, A0A0E0L0Y2, A0A0E0LRB1, A0A0E0LZ08, A0A0E0M9V9, A0A0E0MHL2
Beta-catenin binding, and Glycogen synthase kinase 3, catalytic domain: A0A0E0JG53, A0A0E0JGF2, A0A0E0JHG7, A0A0E0K0N4, A0A0E0KLE4, A0A0E0KNL5, A0A0E0KQB9, A0A0E0LRB1, A0A0E0LZ08, A0A0E0M9V9, A0A0E0MHL2
Mixed, incl. CYTH domain, and Neurotransmitter clearance: A0A0E0JG53, A0A0E0KLE4, A0A0E0KNL5, A0A0E0LRB1, A0A0E0LZ08
Mixed, incl. 14-3-3 homologues, and Syncytium formation: A0A0E0JI79, A0A0E0JP53, A0A0E0K1J6, A0A0E0K2U9, A0A0E0K4X9, A0A0E0K9W2, A0A0E0KGQ6, A0A0E0KL79, A0A0E0KRI8, A0A0E0KT45, A0A0E0KYV8, A0A0E0L703, A0A0E0LW12, A0A0E0MBF6, A0A0E0MBH9, A0A0E0MIK9, A0A0E0MLV5
Notch signaling pathway: A0A0E0JH14, A0A0E0JTW9, A0A0E0JUY6, A0A0E0JYB8, A0A0E0K513, A0A0E0KG70
Mixed, incl. 14-3-3 homologues, and Syncytium formation: A0A0E0JI79, A0A0E0K1J6, A0A0E0K2U9, A0A0E0K9W2, A0A0E0KGQ6, A0A0E0KL79, A0A0E0KRI8, A0A0E0KT45, A0A0E0L703, A0A0E0LW12, A0A0E0MIK9, A0A0E0MLV5
Pectin lyase fold: A0A0E0JEP4, A0A0E0JGH7, A0A0E0JHH0, A0A0E0JHP8, A0A0E0JHQ0, A0A0E0JIJ4, A0A0E0JJK0, A0A0E0JJX0, A0A0E0JJY1, A0A0E0JLC5, A0A0E0JLI5, A0A0E0JPP4, A0A0E0JQQ9, A0A0E0JS15, A0A0E0JV42, A0A0E0JWU3, A0A0E0JXA7, A0A0E0KCM6, A0A0E0KKI1, A0A0E0KMG2, A0A0E0KRE6, A0A0E0KVU2, A0A0E0KVU6, A0A0E0L0K5, A0A0E0L0K6, A0A0E0L1J3, A0A0E0L4T1, A0A0E0L574, A0A0E0L581, A0A0E0L7P8, A0A0E0L7Q3, A0A0E0LBM6, A0A0E0LCE9, A0A0E0LCF3, A0A0E0LD02, A0A0E0LID7, A0A0E0LN47, A0A0E0LQ33, A0A0E0LTB6, A0A0E0LTT8, A0A0E0LVG0, A0A0E0M448, A0A0E0M7J6, A0A0E0M8C1, A0A0E0MCY3, A0A0E0MDC8, A0A0E0MEC1, A0A0E0MEC2, A0A0E0MER2, A0A0E0MER3, A0A0E0MET3, A0A0E0MET5, A0A0E0MHV9, A0A0E0MI35, A0A0E0MI82, A0A0E0MIB4, A0A0E0MNM5
Pectin lyase fold: A0A0E0JEP4, A0A0E0JGH7, A0A0E0JHP8, A0A0E0JHQ0, A0A0E0JIJ4, A0A0E0JJX0, A0A0E0JLC5, A0A0E0JLI5, A0A0E0JPP4, A0A0E0JQQ9, A0A0E0JS15, A0A0E0JXA7, A0A0E0KCM6, A0A0E0KMG2, A0A0E0KRE6, A0A0E0KVU6, A0A0E0L0K5, A0A0E0L0K6, A0A0E0L1J3, A0A0E0L4T1, A0A0E0L7P8, A0A0E0L7Q3, A0A0E0LBM6, A0A0E0LD02, A0A0E0LN47, A0A0E0LQ33, A0A0E0LTB6, A0A0E0LVG0, A0A0E0M448, A0A0E0M7J6, A0A0E0M8C1, A0A0E0MCY3, A0A0E0MDC8, A0A0E0MEC1, A0A0E0MEC2, A0A0E0MHV9, A0A0E0MI82, A0A0E0MNM5
Pectin catabolic process, and Pectin lyase fold: A0A0E0JEP4, A0A0E0JGH7, A0A0E0JHP8, A0A0E0JHQ0, A0A0E0JIJ4, A0A0E0JJX0, A0A0E0JLC5, A0A0E0JLI5, A0A0E0JPP4, A0A0E0JQQ9, A0A0E0JS15, A0A0E0JXA7, A0A0E0KCM6, A0A0E0KMG2, A0A0E0KVU6, A0A0E0L0K6, A0A0E0L1J3, A0A0E0L4T1, A0A0E0L7P8, A0A0E0L7Q3, A0A0E0LD02, A0A0E0LN47, A0A0E0LQ33, A0A0E0LTB6, A0A0E0LVG0, A0A0E0M448, A0A0E0M8C1, A0A0E0MCY3, A0A0E0MDC8, A0A0E0MEC1, A0A0E0MEC2, A0A0E0MHV9, A0A0E0MI82
AmbAllergen, and Aspartyl esterase activity: A0A0E0JEP4, A0A0E0JGH7, A0A0E0JHP8, A0A0E0JHQ0, A0A0E0JIJ4, A0A0E0JJX0, A0A0E0JLC5, A0A0E0JLI5, A0A0E0JPP4, A0A0E0JQQ9, A0A0E0JS15, A0A0E0JXA7, A0A0E0KCM6, A0A0E0KMG2, A0A0E0L0K6, A0A0E0L4T1, A0A0E0L7P8, A0A0E0L7Q3, A0A0E0LD02, A0A0E0LN47, A0A0E0LQ33, A0A0E0LTB6, A0A0E0M8C1, A0A0E0MCY3, A0A0E0MDC8, A0A0E0MEC1, A0A0E0MEC2, A0A0E0MHV9
Pectin catabolic process, and Parallel beta-helix repeats: A0A0E0JEP4, A0A0E0JHP8, A0A0E0JHQ0, A0A0E0JIJ4, A0A0E0JLC5, A0A0E0JLI5, A0A0E0JPP4, A0A0E0JQQ9, A0A0E0JS15, A0A0E0JXA7, A0A0E0KCM6, A0A0E0KMG2, A0A0E0L0K6, A0A0E0L4T1, A0A0E0L7Q3, A0A0E0LD02, A0A0E0LN47, A0A0E0LQ33, A0A0E0LTB6, A0A0E0M8C1, A0A0E0MCY3, A0A0E0MEC1, A0A0E0MEC2
AmbAllergen, and Pectinesterase, Asp active site: A0A0E0JEP4, A0A0E0JHP8, A0A0E0JLC5, A0A0E0JLI5, A0A0E0JPP4, A0A0E0JQQ9, A0A0E0JS15, A0A0E0KMG2, A0A0E0L0K6, A0A0E0L4T1, A0A0E0LN47, A0A0E0LQ33, A0A0E0LTB6, A0A0E0M8C1, A0A0E0MCY3, A0A0E0MEC1, A0A0E0MEC2
AmbAllergen, and Polygalacturonase activity: A0A0E0JEP4, A0A0E0JPP4, A0A0E0JS15, A0A0E0KMG2, A0A0E0LTB6, A0A0E0MCY3, A0A0E0MEC2
Mixed, incl. 14-3-3 homologues, and Serine-threonine protein phosphatase, N-terminal: A0A0E0JI79, A0A0E0K9W2, A0A0E0KL79, A0A0E0L703, A0A0E0LW12, A0A0E0MLV5
Amb_all, and Aspartyl esterase activity: A0A0E0JHP8, A0A0E0JLC5, A0A0E0LN47, A0A0E0M8C1, A0A0E0MEC1
Beta-D-xylosidase, and Glycosyl hydrolases family 28: A0A0E0JHH0, A0A0E0JJK0, A0A0E0JJY1, A0A0E0JV42, A0A0E0JWU3, A0A0E0KKI1, A0A0E0KVU2, A0A0E0L574, A0A0E0L581, A0A0E0LCE9, A0A0E0LID7, A0A0E0LTT8, A0A0E0MER2, A0A0E0MER3, A0A0E0MET3, A0A0E0MET5, A0A0E0MIB4
Glycosyl hydrolases family 28, and Beta-D-xylosidase: A0A0E0JHH0, A0A0E0JJY1, A0A0E0JV42, A0A0E0KKI1, A0A0E0KVU2, A0A0E0L574, A0A0E0L581, A0A0E0LCE9, A0A0E0LID7, A0A0E0LTT8, A0A0E0MET3, A0A0E0MIB4
Glycosyl hydrolases family 28, and Beta-D-xylosidase: A0A0E0KKI1, A0A0E0KVU2, A0A0E0L574, A0A0E0L581, A0A0E0LCE9, A0A0E0MIB4
Parallel beta-helix repeat, and Pectinesterase, Asp active site: A0A0E0JHG9, A0A0E0JHI2, A0A0E0JHX7, A0A0E0JL96, A0A0E0JLJ8, A0A0E0JRL7, A0A0E0JY31, A0A0E0JYL0, A0A0E0K0V0, A0A0E0K565, A0A0E0K5Z0, A0A0E0KL62, A0A0E0KQX3, A0A0E0KTN5, A0A0E0L0J1, A0A0E0L656, A0A0E0L6C9, A0A0E0L759, A0A0E0L8W2, A0A0E0LC21, A0A0E0LDG7, A0A0E0LK51, A0A0E0LUC1, A0A0E0M1P3, A0A0E0MGG7, A0A0E0MHA1, A0A0E0MI76
Parallel beta-helix repeat, and Aspartyl esterase activity: A0A0E0JHG9, A0A0E0JHI2, A0A0E0JHX7, A0A0E0JL96, A0A0E0JYL0, A0A0E0K565, A0A0E0KL62, A0A0E0L6C9, A0A0E0L759, A0A0E0L8W2, A0A0E0LC21, A0A0E0LDG7, A0A0E0LK51, A0A0E0LUC1, A0A0E0MI76
Polygalacturonase activity, and Pectinesterase, Tyr active site: A0A0E0JHX7, A0A0E0JL96, A0A0E0JYL0, A0A0E0LC21, A0A0E0LUC1
Glucomannan 4-beta-mannosyltransferase activity, and Parallel beta-helix repeat: A0A0E0JHG9, A0A0E0K565, A0A0E0KL62, A0A0E0L8W2, A0A0E0LK51
Parallel beta-helix repeat, and Pectinesterase, Asp active site: A0A0E0JY31, A0A0E0K0V0, A0A0E0K5Z0, A0A0E0KTN5, A0A0E0L0J1, A0A0E0L656, A0A0E0MGG7, A0A0E0MHA1
Mixed, incl. Ribosomal protein S17, archaeal/eukaryotic, and Pectinesterase, Tyr active site: A0A0E0JII5, A0A0E0LP76, A0A0E0LSC6, A0A0E0LSD9, A0A0E0LSE0
Mixed, incl. Degradation of the extracellular matrix, and Peptidase M28: A0A0E0JE05, A0A0E0JE08, A0A0E0JIH1, A0A0E0JIH2, A0A0E0JIJ6, A0A0E0JMY1, A0A0E0JSH4, A0A0E0JT90, A0A0E0JTM5, A0A0E0JW51, A0A0E0JY99, A0A0E0K0V5, A0A0E0K3L2, A0A0E0K902, A0A0E0K925, A0A0E0KAS3, A0A0E0KAZ6, A0A0E0KFC8, A0A0E0KHR6, A0A0E0KJZ3, A0A0E0KQN6, A0A0E0KSW4, A0A0E0KTT0, A0A0E0KU66, A0A0E0L5G0, A0A0E0L897, A0A0E0L9U2, A0A0E0LCG2, A0A0E0LFS1, A0A0E0LJH1, A0A0E0LMR6, A0A0E0LQQ7, A0A0E0MAM2, A0A0E0MAM3, A0A0E0MAM4, A0A0E0MAM5, A0A0E0MB21, A0A0E0MER5, A0A0E0MFC2, A0A0E0MIS2, A0A0E0MLY4, A0A0E0MMB6, A0A0E0MMK1, A0A0E0MN47, A0A0E0MNI7, A0A0E0MQ40, C0JA34_ORYPU
Mixed, incl. Degradation of the extracellular matrix, and Leghaemoglobin, iron-binding site: A0A0E0JMY1, A0A0E0JT90, A0A0E0JTM5, A0A0E0JW51, A0A0E0JY99, A0A0E0K0V5, A0A0E0K902, A0A0E0KAS3, A0A0E0KAZ6, A0A0E0KHR6, A0A0E0KQN6, A0A0E0KTT0, A0A0E0L5G0, A0A0E0L9U2, A0A0E0MAM2, A0A0E0MAM3, A0A0E0MAM4, A0A0E0MAM5, A0A0E0MB21, A0A0E0MER5, A0A0E0MFC2, A0A0E0MLY4, A0A0E0MMB6, A0A0E0MMK1, C0JA34_ORYPU
Mixed, incl. Degradation of the extracellular matrix, and Leghaemoglobin, iron-binding site: A0A0E0JT90, A0A0E0JTM5, A0A0E0JW51, A0A0E0JY99, A0A0E0K0V5, A0A0E0KAS3, A0A0E0KAZ6, A0A0E0KHR6, A0A0E0KQN6, A0A0E0KTT0, A0A0E0L5G0, A0A0E0L9U2, A0A0E0MAM4, A0A0E0MB21, A0A0E0MER5, A0A0E0MFC2, A0A0E0MLY4, A0A0E0MMB6, A0A0E0MMK1
Mixed, incl. Calmodulin binding protein PICBP-like, and Leghaemoglobin, iron-binding site: A0A0E0JT90, A0A0E0JTM5, A0A0E0KAZ6, A0A0E0KHR6, A0A0E0KQN6, A0A0E0L5G0, A0A0E0MB21, A0A0E0MER5, A0A0E0MFC2, A0A0E0MLY4, A0A0E0MMB6, A0A0E0MMK1
Mixed, incl. Calmodulin binding protein PICBP-like, and Protein of unknown function DUF1517: A0A0E0JTM5, A0A0E0KHR6, A0A0E0KQN6, A0A0E0MER5, A0A0E0MLY4, A0A0E0MMK1
